Organism: Nannocystis exedens. Proteins placed by automatic annotation (unreviewed entries).

Sub-pathway: S-methyl-5-thio-alpha-D-ribose 1-phosphate from S-methyl-5'-thioadenosine (phosphorylase route)
Step 1 of 1: S-methyl-5'-thioadenosine phosphorylase (EC 2.4.2.28). Genes: mtnP (SAMN02745121_06975, A0A1I2FZW7)
  S-methyl-5'-thioadenosine + phosphate = 5-(methylsulfanyl)-alpha-D-ribose 1-phosphate + adenine [RHEA:11852]

Sub-pathway: L-methionine from S-methyl-5-thio-alpha-D-ribose 1-phosphate
Step 1 of 6: S-methyl-5-thioribose-1-phosphate isomerase (EC 5.3.1.23). Genes: mtnA (SAMN02745121_01942, A0A1I1VZZ3)
  5-(methylsulfanyl)-alpha-D-ribose 1-phosphate = 5-(methylsulfanyl)-D-ribulose 1-phosphate [RHEA:19989]

Pathway: L-methionine biosynthesis via salvage pathway (amino-acid biosynthesis) in Nannocystis exedens.
